Pathway: Pentose phosphate pathway - Polynucleobacter asymbioticus
KEGG pathway pnu00030
Organism: Polynucleobacter asymbioticus (Prokaryotes > Bacteria > Betaproteobacteria > Polynucleobacter)
The steps and any description are KEGG's general ones. This genome's genes are matched to them by orthology.
Class: Metabolism > Carbohydrate metabolism

[Pentose phosphate pathway, non-oxidative phase, fructose-6P => ribose-5P (module M00007, complete in this genome)]
(1) D-Fructose 6-phosphate + D-Glyceraldehyde 3-phosphate <=> D-Erythrose 4-phosphate + D-Xylulose 5-phosphate (R01067, EC 2.2.1.1). Catalysed by transketolase: Pnuc_0227.
(2) D-Erythrose 4-phosphate + D-Fructose 6-phosphate <=> Sedoheptulose 7-phosphate + D-Glyceraldehyde 3-phosphate. Sedoheptulose 7-phosphate + D-Glyceraldehyde 3-phosphate <=> D-Erythrose 4-phosphate + D-Fructose 6-phosphate (R08575, EC 2.2.1.2). Catalysed by transaldolase: Pnuc_1265.
(3) Sedoheptulose 7-phosphate + D-Glyceraldehyde 3-phosphate <=> D-Ribose 5-phosphate + D-Xylulose 5-phosphate (R01641, EC 2.2.1.1). Catalysed by transketolase: Pnuc_0227.
(4) D-Xylulose 5-phosphate <=> D-Ribulose 5-phosphate. D-Ribulose 5-phosphate <=> D-Xylulose 5-phosphate (R01529, EC 5.1.3.1). Catalysed by ribulose-phosphate 3-epimerase: Pnuc_0149.
(5) D-Ribulose 5-phosphate <=> D-Ribose 5-phosphate. D-Ribose 5-phosphate <=> D-Ribulose 5-phosphate (R01056, EC 5.3.1.6). Catalysed by ribose 5-phosphate isomerase A: Pnuc_1264.

[Pentose phosphate pathway (Pentose phosphate cycle) (module M00004, partly present)]
(1) beta-D-Glucose 6-phosphate => D-Glucono-1,5-lactone 6-phosphate. Reaction R02736 or R10907. No gene is listed for this step.
(2) D-Glucono-1,5-lactone 6-phosphate => 6-Phospho-D-gluconate. Reaction R02035. No gene is listed for this step.
(3) 6-Phospho-D-gluconate => D-Ribulose 5-phosphate. Reaction R01528 or R10221. No gene is listed for this step.
(4) D-Ribulose 5-phosphate <=> D-Xylulose 5-phosphate. Reaction R01529 (Pnuc_0149), as in step 4 of module M00007.
(5) From the product of step 3: D-Ribulose 5-phosphate <=> D-Ribose 5-phosphate. Reaction R01056 (Pnuc_1264), as in step 5 of module M00007.
(6) D-Ribose 5-phosphate + D-Xylulose 5-phosphate <=> Sedoheptulose 7-phosphate + D-Glyceraldehyde 3-phosphate. Reaction R01641 (Pnuc_0227), as in step 3 of module M00007.
(7) Sedoheptulose 7-phosphate + D-Glyceraldehyde 3-phosphate <=> D-Erythrose 4-phosphate + D-Fructose 6-phosphate. Reaction R08575 (Pnuc_1265), as in step 2 of module M00007.
(8) D-Erythrose 4-phosphate + D-Xylulose 5-phosphate <=> D-Fructose 6-phosphate + D-Glyceraldehyde 3-phosphate. Reaction R01067 (Pnuc_0227), as in step 1 of module M00007.
(9) D-Fructose 6-phosphate <=> alpha-D-Glucose 6-phosphate. alpha-D-Glucose 6-phosphate <=> D-Fructose 6-phosphate (R13199, EC 5.3.1.9). Catalysed by glucose-6-phosphate isomerase: Pnuc_1091.
(10) alpha-D-Glucose 6-phosphate <=> beta-D-Glucose 6-phosphate (R02739, EC 5.3.1.9). Catalysed by glucose-6-phosphate isomerase: Pnuc_1091.

[Further reactions]
* D-Fructose 1,6-bisphosphate <=> D-Glyceraldehyde 3-phosphate. D-Fructose 1,6-bisphosphate <=> Glycerone phosphate + D-Glyceraldehyde 3-phosphate (R01068, EC 4.1.2.13). Catalysed by fructose-bisphosphate aldolase, class II: Pnuc_1815.
* D-Ribose 5-phosphate <=> 5-Phospho-alpha-D-ribose 1-diphosphate. ATP + D-Ribose 5-phosphate <=> AMP + 5-Phospho-alpha-D-ribose 1-diphosphate (R01049, EC 2.7.6.1). Catalysed by ribose-phosphate pyrophosphokinase: Pnuc_1920.
* D-Fructose 1,6-bisphosphate => D-Fructose 6-phosphate. D-Fructose 1,6-bisphosphate + H2O <=> D-Fructose 6-phosphate + Orthophosphate (R00762, EC 3.1.3.11). Catalysed by fructose-1,6-bisphosphatase I: Pnuc_0669.
* alpha-D-Glucose 6-phosphate <=> beta-D-Fructose 6-phosphate (R02740, EC 5.3.1.9). Catalysed by glucose-6-phosphate isomerase: Pnuc_1091.
* D-Gluconic acid <=> 2-Keto-D-gluconic acid. D-Gluconic acid + NADP+ <=> 2-Keto-D-gluconic acid + NADPH + H+ (R01739, EC 1.1.1.215). Catalysed by glyoxylate/hydroxypyruvate/2-ketogluconate reductase: Pnuc_0384.
* D-Glycerate => 2-Phospho-D-glycerate. D-Glycerate + ATP <=> 2-Phospho-D-glycerate + ADP (R08572, EC 2.7.1.165). Catalysed by glycerate 2-kinase: Pnuc_1889.
* alpha-D-Ribose 1-phosphate <=> D-Ribose 5-phosphate (R01057, EC 5.4.2.2). Catalysed by phosphomannomutase / phosphoglucomutase: Pnuc_1092.

[Modules complete in this genome]
* PRPP biosynthesis, ribose-5P => PRPP (M00005)
* Pentose phosphate pathway, non-oxidative phase, fructose-6P => ribose-5P (M00007)
